# One carbon pool by folate - Salvia splendens (scarlet sage)
KEGG pathway sspl00670
Organism: Salvia splendens (scarlet sage) (Eukaryotes > Plants > Eudicots > Mint family)
Derived from the reference map by orthology, which does not show that the pathway is active here.
Class: Metabolism > Metabolism of cofactors and vitamins

## Betaine biosynthesis, choline => betaine (module M00555, complete in this genome)
1. Choline => Betaine aldehyde. Choline + Oxygen + 2 Reduced ferredoxin + 2 H+ <=> Betaine aldehyde + 2 H2O + 2 Oxidized ferredoxin (R07409, EC 1.14.15.7). Catalysed by choline monooxygenase: 121752242.
2. Betaine aldehyde => Betaine. Betaine aldehyde + NAD+ + H2O <=> Betaine + NADH + 2 H+ (R02565, EC 1.2.1.8). Catalysed by betaine-aldehyde dehydrogenase: 121760008, 121765076, 121797170, 121801167; aldehyde dehydrogenase family 7 member A1: 121769176, 121772143, 121789974, 121797122, 121801193. Alternatively: Betaine aldehyde + NADP+ + H2O <=> Betaine + NADPH + 2 H+ (R02566, EC 1.2.1.8). Catalysed by betaine-aldehyde dehydrogenase: 121760008, 121765076, 121797170, 121801167; aldehyde dehydrogenase family 7 member A1: 121769176, 121772143, 121789974, 121797122, 121801193.

## Methionine degradation (module M00035, partly present)
1. L-Methionine => S-Adenosyl-L-methionine. Orthophosphate + Diphosphate + S-Adenosyl-L-methionine <=> ATP + L-Methionine + H2O (R00177, EC 2.5.1.6). Catalysed by S-adenosylmethionine synthetase: 121748341, 121752082, 121754172, 121754297, 121762619, 121765028, 121795483, 121795484, 121799024, 121799029.
2. S-Adenosyl-L-methionine => S-Adenosyl-L-homocysteine. S-Adenosyl-L-methionine + DNA cytosine <=> S-Adenosyl-L-homocysteine + 5-Methylcytosine in DNA (R04858, EC 2.1.1.37). Catalysed by DNA (cytosine-5)-methyltransferase 1: 121744734, 121761358, 121763334, 121779961, 121780938, 121784865, 121787364, 121791838, 121798687, 121811507; DNA (cytosine-5)-methyltransferase 3: 121749172, 121792329, 121792424, 121798913.
3. S-Adenosyl-L-homocysteine => L-Homocysteine. S-Adenosyl-L-homocysteine + H2O <=> Adenosine + L-Homocysteine (R00192, EC 3.13.2.1). Catalysed by adenosylhomocysteinase: 121769147, 121796106, 121799847, 121805028, 121809415.
4. L-Serine + L-Homocysteine => L-Cystathionine. Reaction R01290. No gene is listed for this step.

## C1-unit interconversion, prokaryotes (module M00140, partly present)
1. Tetrahydrofolate <=> 5,10-Methylenetetrahydrofolate. 5,10-Methylenetetrahydrofolate + Glycine + H2O <=> Tetrahydrofolate + L-Serine (R00945, EC 2.1.2.1). Catalysed by glycine hydroxymethyltransferase: 121742066, 121745007, 121751989, 121753867, 121773290, 121777700, 121779867, 121782507, 121784750, 121792776, 121796104, 121799846, 121802117, 121808023.
2. 5,10-Methylenetetrahydrofolate <=> 5,10-Methenyltetrahydrofolate. Reaction R01220. No gene is listed for this step.
3. 5,10-Methenyltetrahydrofolate <=> 10-Formyltetrahydrofolate. Reaction R01655. No gene is listed for this step.
4. 10-Formyltetrahydrofolate <=> Tetrahydrofolate. Tetrahydrofolate + Formate + ATP <=> ADP + Orthophosphate + 10-Formyltetrahydrofolate (R00943, EC 6.3.4.3). Catalysed by formate--tetrahydrofolate ligase: 121789530, 121801806, 121809862.

## Further reactions
Tetrahydrofolate <=> 5,10-Methylenetetrahydrofolate. [Protein]-S8-aminomethyldihydrolipoyllysine + Tetrahydrofolate <=> Dihydrolipoylprotein + 5,10-Methylenetetrahydrofolate + Ammonia (R04125, EC 2.1.2.10). Catalysed by glycine cleavage system T protein (aminomethyltransferase): 121773887, 121776590, 121810708.
5,10-Methylenetetrahydrofolate <=> Dihydrofolate. dUMP + 5,10-Methylenetetrahydrofolate <=> Dihydrofolate + dTMP (R02101, EC 2.1.1.45). Catalysed by dihydrofolate reductase / thymidylate synthase: 121753989, 121758822.
Dihydrofolate <=> Tetrahydrofolate. Tetrahydrofolate + NAD+ <=> Dihydrofolate + NADH + H+ (R00936, EC 1.5.1.3). Catalysed by dihydrofolate reductase / thymidylate synthase: 121753989, 121758822.
Dihydrofolate <=> Tetrahydrofolate. Tetrahydrofolate + NADP+ <=> Dihydrofolate + NADPH + H+ (R00939, EC 1.5.1.3). Catalysed by dihydrofolate reductase / thymidylate synthase: 121753989, 121758822.
5,10-Methylenetetrahydrofolate => 5-Methyltetrahydrofolate. 5-Methyltetrahydrofolate + NAD+ <=> 5,10-Methylenetetrahydrofolate + NADH + H+ (R07168, EC 1.5.1.54). Catalysed by methylenetetrahydrofolate reductase (NADH): 121741662, 121745795, 121805524, 121809854.
5,10-Methenyltetrahydrofolate => Folinic acid. Folinic acid <=> 5,10-Methenyltetrahydrofolate + H2O (R02300, EC 2.1.2.10). Catalysed by glycine cleavage system T protein (aminomethyltransferase): 121773887, 121776590, 121810708.
Folinic acid => 5,10-Methenyltetrahydrofolate. ATP + Folinic acid + H+ <=> ADP + Orthophosphate + 5,10-Methenyltetrahydrofolate (R02301, EC 6.3.3.2). Catalysed by 5-formyltetrahydrofolate cyclo-ligase: 121746531, COG0212 (121780004), 121782773, 121787658.
5,10-Methenyltetrahydrofolate => Tetrahydrofolate. 5'-Phosphoribosylglycinamide + 5,10-Methenyltetrahydrofolate + H2O <=> 5'-Phosphoribosyl-N-formylglycinamide + Tetrahydrofolate (R04326, EC 2.1.2.2). Catalysed by phosphoribosylglycinamide formyltransferase: 121746854, 121785808.
10-Formyltetrahydrofolate => Tetrahydrofolate. 10-Formyltetrahydrofolate + H2O <=> Formate + Tetrahydrofolate (R00944, EC 3.5.1.10). Catalysed by formyltetrahydrofolate deformylase: 121799346.
10-Formyltetrahydrofolate <=> Tetrahydrofolate. 10-Formyltetrahydrofolate + 5'-Phosphoribosylglycinamide <=> Tetrahydrofolate + 5'-Phosphoribosyl-N-formylglycinamide (R04325, EC 2.1.2.2). Catalysed by phosphoribosylglycinamide formyltransferase: 121746854, 121785808.
10-Formyltetrahydrofolate <=> Tetrahydrofolate. 10-Formyltetrahydrofolate + 1-(5'-Phosphoribosyl)-5-amino-4-imidazolecarboxamide <=> Tetrahydrofolate + 1-(5'-Phosphoribosyl)-5-formamido-4-imidazolecarboxamide (R04560, EC 2.1.2.3). Catalysed by phosphoribosylaminoimidazolecarboxamide formyltransferase / IMP cyclohydrolase: 121752211, 121784983.
L-Homocysteine => L-Methionine. S-Methyl-L-methionine + L-Homocysteine <=> 2 L-Methionine (R11063, EC 2.1.1.10). Catalysed by homocysteine S-methyltransferase: 121755682, 121767139, 121778187, 121781056, 121793506, 121801448.
Folate => Tetrahydrofolate. Tetrahydrofolate + 2 NAD+ <=> Folate + 2 NADH + 2 H+ (R00937, EC 1.5.1.3). Catalysed by dihydrofolate reductase / thymidylate synthase: 121753989, 121758822.
Folate => Tetrahydrofolate. Tetrahydrofolate + 2 NADP+ <=> Folate + 2 NADPH + 2 H+ (R00940, EC 1.5.1.3). Catalysed by dihydrofolate reductase / thymidylate synthase: 121753989, 121758822.
Folate <=> Dihydrofolate. Dihydrofolate + NAD+ <=> Folate + NADH + H+ (R02235, EC 1.5.1.3). Catalysed by dihydrofolate reductase / thymidylate synthase: 121753989, 121758822.
Folate <=> Dihydrofolate. Dihydrofolate + NADP+ <=> Folate + NADPH + H+ (R02236, EC 1.5.1.3). Catalysed by dihydrofolate reductase / thymidylate synthase: 121753989, 121758822.

## Other genes on the map
121742170: glycine dehydrogenase (decarboxylating), mitochondrial [K00281; EC 1.4.4.2]
121745096: glycine dehydrogenase (decarboxylating), mitochondrial-like [K00281; EC 1.4.4.2]
121804849: glycine dehydrogenase (decarboxylating), mitochondrial-like [K00281; EC 1.4.4.2]
121749036: dihydrolipoyl dehydrogenase 2, chloroplastic-like [K00382; EC 1.8.1.4]
121767638: dihydrolipoyl dehydrogenase 1, mitochondrial-like [K00382; EC 1.8.1.4]
121768138: dihydrolipoyl dehydrogenase 1, mitochondrial-like [K00382; EC 1.8.1.4]
121771820: dihydrolipoyl dehydrogenase 1, mitochondrial-like [K00382; EC 1.8.1.4]
121771955: dihydrolipoyl dehydrogenase 1, mitochondrial-like [K00382; EC 1.8.1.4]
121792318: dihydrolipoyl dehydrogenase 2, chloroplastic-like [K00382; EC 1.8.1.4]
121796082: dihydrolipoyl dehydrogenase 1, chloroplastic-like [K00382; EC 1.8.1.4]
121799806: dihydrolipoyl dehydrogenase 2, chloroplastic isoform X1 [K00382; EC 1.8.1.4]
121801228: dihydrolipoyl dehydrogenase 2, chloroplastic-like [K00382; EC 1.8.1.4]
121801853: dihydrolipoyl dehydrogenase 1, mitochondrial-like [K00382; EC 1.8.1.4]
121807320: dihydrolipoyl dehydrogenase 1, mitochondrial-like [K00382; EC 1.8.1.4]
121767101: glycine cleavage system H protein 2, mitochondrial-like [K02437]
121773486: glycine cleavage system H protein 2, mitochondrial-like [K02437]
121775983: glycine cleavage system H protein 2, mitochondrial-like [K02437]
121778509: glycine cleavage system H protein, mitochondrial-like isoform X1 [K02437]
121780928: glycine cleavage system H protein, mitochondrial-like [K02437]
121783864: glycine cleavage system H protein, mitochondrial-like [K02437]
121787478: glycine cleavage system H protein, mitochondrial-like [K02437]
121788692: glycine cleavage system H protein 2, mitochondrial-like [K02437]
121791110: glycine cleavage system H protein 2, mitochondrial-like [K02437]
121791285: glycine cleavage system H protein 2, mitochondrial-like [K02437]

## Modules complete in this genome
Betaine biosynthesis, choline => betaine (M00555)
Glycine cleavage system (M00621)
